A KEGG organism pathway
Organism: Nocardioides piscis (Prokaryotes > Bacteria > Actinomycetota > Nocardioides)
Genes are placed on KEGG's reference pathway by orthology. The organism may not use every step.

## Genes
* G7071_03055: SDR family oxidoreductase [K00076; EC 1.1.1.159]

This pathway is Secondary bile acid biosynthesis - Nocardioides piscis.
KEGG pathway npi00121
Class: Metabolism > Lipid metabolism
